Protein biosynthesis > ribosome biogenesis > large ribosomal subunit (LSU) > LSU processome > pre-60S ribosomal subunit nuclear export > export factor (Bud20)
Calamus simplicifolius, MapMan bin assignment (PLAZA 5.0)

Identifier: 17.1.2.2.2.3
Parent bin: Protein biosynthesis > ribosome biogenesis > large ribosomal subunit (LSU) > LSU processome > pre-60S ribosomal subunit nuclear export

Genes assigned to this bin (1):
- CALSI_Maker00028532
